Organism: Lactuca sativa
Source: MapMan bin assignment (PLAZA 5.0)

Genes assigned to this bin (2):
- Lsat_1_v5_gn_1_107421
- Lsat_1_v5_gn_1_107400

MapMan bin: Cellular respiration > oxidative phosphorylation > ATP synthase complex > peripheral MF1 subcomplex > subunit delta/OSCP
Identifier: 2.4.6.2.4
Parent bin: Cellular respiration > oxidative phosphorylation > ATP synthase complex > peripheral MF1 subcomplex
